EMBL GEMs Pontibacter actiniarum DSM 19842: Nucleotide Metabolism
Organism: Pontibacter actiniarum DSM 19842
3 reactions and 3 genes.
The model file names no subsystems; reactions are grouped by the subsystem or pathway that their identifiers have in BiGG, VMH, KEGG or MetaCyc, so a group may be only a fragment of its pathway.

reaction | equation | compartment | EC | gene rule | PMID
Adenylate kinase (Inorganic triphosphate) | AMP + Inorganic triphosphate ⇌ ADP + Diphosphate | cytosol | 2.7.4.3 | WP_025607874.1 | -
CTP synthase  NH3 | ATP + Ammonium + UTP → ADP + CTP + 2 H+ + Phosphate | cytosol | 6.3.4.2 | WP_025605071.1 | -
5-Methylcytosine aminohydrolase | H+ + H2O + 5-Methylcytosine ⇌ Ammonium + Thymine | cytosol | 3.5.4.1 | WP_051364476.1 | -

Genes: WP_025607874.1, WP_025605071.1, WP_051364476.1